Organism: Oryza brachyantha
Source: MapMan bin assignment (PLAZA 5.0)

Genes assigned to this bin (2):
- OB05G18760
- OB01G20770

MapMan bin: Cytoskeleton organisation > nuclear dynamics > nuclear movement > SUN-WIP cytoskeleton-nucleoskeleton-linker complex > inner nuclear envelope component Cter-SUN
Identifier: 20.4.2.1.1
Parent bin: Cytoskeleton organisation > nuclear dynamics > nuclear movement > SUN-WIP cytoskeleton-nucleoskeleton-linker complex
